# Dorso-ventral axis formation - Phlebotomus papatasi
KEGG pathway ppap04320
Organism: Phlebotomus papatasi (Eukaryotes > Animals > Insects > Diptera)
The steps and any description are KEGG's general ones. This genome's genes are matched to them by orthology.
Only part of this genome's gene assignments is listed here.
Class: Organismal Systems > Development and regeneration

Interactions and regulation (reference wiring, genes placed by orthology):
- aos inhibits Egfr.
- Egfr activates drk.
- Sos binds drk.
- Ras85D binds drk.
- Ras85D activates 129809556 [BRAF].
- 129809556 [BRAF] phosphorylates Dsor1.
- Dsor1 phosphorylates rl.
- rl phosphorylates pnt.
- rl inhibits aop.
- pnt inhibits br.

Genes:
- aos (129799147): protein giant-lens (argos) [K02104]
- br (129805738): broad-complex core protein [K02174]
- 129806305: bruno [K02177]
- capu (129806848): formin 2 [K02184]
- enc (129804547): a component of the cytoplasm (encore) [K02360]
- N (129806672): Notch 1 [K02599]
- pnt (129799931): C-ets-1 [K02678]
- Sos (129807344): son of sevenless [K03099]
- sqd (129798509): squid [K03102]
- aop (129805946): ETS translocation variant 6/7 [K03211]
- Egfr (129800426): epidermal growth factor receptor isoform X1 [K04361; EC 2.7.10.1]
- drk (129804465): growth factor receptor-bound protein 2 [K04364]
- 129809556: raf homolog serine\/threonine-protein kinase Raf [K04365; EC 2.7.11.1]
- Dsor1 (129799101): dual specificity mitogen-activated protein kinase kinase dSOR1 [K04368; EC 2.7.12.2]
- rl (129807881): mitogen-activated protein kinase ERK-A [K04371; EC 2.7.11.24]
- Ras85D (129810199): GTPase KRas [K07827]
